A KEGG organism pathway
Organism: Achromobacter deleyi (Prokaryotes > Bacteria > Betaproteobacteria > Achromobacter)
Derived from the reference map by orthology, which does not show that the pathway is active here.

Reactions
- Urea => Urea-1-carboxylate. ATP + Urea + HCO3- <=> ADP + Orthophosphate + Urea-1-carboxylate (R00774, EC 6.3.4.6). Catalysed by urea/guanidine carboxylase: uca (HLG70_27780).
- Urea-1-carboxylate => CO2. Urea-1-carboxylate + H2O <=> 2 CO2 + 2 Ammonia (R00005, EC 3.5.1.54). Catalysed by allophanate hydrolase: atzF (HLG70_27775).
- 1-Carboxybiuret => Urea-1,3-dicarboxylate. 1-Carboxybiuret + H2O <=> Urea-1,3-dicarboxylate + Ammonia (R12333, EC 3.5.1.131). Catalysed by 1-carboxybiuret hydrolase: HLG70_01270.
- ATP + Guanidine + HCO3- <=> ADP + Orthophosphate + Carboxyguanidine (R13626, EC 6.3.4.26). Catalysed by urea/guanidine carboxylase: uca.

This pathway is Atrazine degradation - Achromobacter deleyi.
KEGG pathway ady00791
Class: Metabolism > Xenobiotics biodegradation and metabolism
